One subsystem of EMBL GEMs Domibacillus indicus SD 111, a genome-scale metabolic model of Domibacillus indicus SD 111: 3 reactions and 4 genes.
The model file names no subsystems; reactions are grouped by the subsystem or pathway that their identifiers have in BiGG, VMH, KEGG or MetaCyc, so a group may be only a fragment of its pathway.

1. Beta-glucosidase, EC 3.2.1.74
   H2O + Cellobiose => 2 D-Glucose  (cytosol)
   Genes: WP_046174273.1

2. Beta-glucoside kinase
   ATP + H2O + Cellobiose => ADP + D-Glucose 6-phosphate + D-Glucose + H+  (cytosol)
   Genes: WP_046175337.1

3. Alpha glucosidase, EC 3.2.1.20
   H2O + Maltose => 2 D-Glucose  (cytosol)
   Genes: WP_046173419.1 or WP_046176429.1

Genes: WP_046174273.1, WP_046175337.1, WP_046173419.1, WP_046176429.1

Subsystem: Starch and sucrose metabolism